Organism: Pontibacterium sinense. Proteins placed by automatic annotation (unreviewed entries).

Sub-pathway: acetyl-CoA from acetate
Step 1 of 2: acetate kinase (EC 2.7.2.1). Genes: ackA (IOQ59_18125, A0A8J7JZT9)
  acetate + ATP = acetyl phosphate + ADP [RHEA:11352]

Pathway: acetyl-CoA biosynthesis (metabolic intermediate biosynthesis) in Pontibacterium sinense.
